A KEGG organism pathway
Organism: Macrobrachium rosenbergii (giant freshwater prawn) (Eukaryotes > Animals > other Arthropods > Crustaceans)
Projected from a reference pathway through KEGG orthologs, so not all of it need apply to this organism.
Only part of this genome's gene assignments is listed here.

[Reactions]
- Succinate + Quinone => Fumarate + Hydroquinone. Quinone + Succinate <=> Hydroquinone + Fumarate (R02164, EC 1.3.5.1). Catalysed by succinate dehydrogenase (ubiquinone) flavoprotein subunit: SdhA (136850197); succinate dehydrogenase (ubiquinone) iron-sulfur subunit: SdhB (136830574); succinate dehydrogenase (ubiquinone) cytochrome b560 subunit: SdhC (136855851); succinate dehydrogenase (ubiquinone) membrane anchor subunit: SdhD (136840573).
- Ubiquinone + NADH + H+ => Ubiquinol + NAD+. Ubiquinone + NADH + H+ + 4 H+ <=> Ubiquinol + NAD+ + 4 H+ (R11945, EC 7.1.1.2). Catalysed by NADH-ubiquinone oxidoreductase chain 1: 136841169, 136847488, 136851865, ND1 (3293137); NADH-ubiquinone oxidoreductase chain 2: ND2 (3293138); NADH-ubiquinone oxidoreductase chain 3: ND3 (3293134); NADH-ubiquinone oxidoreductase chain 4: ND4 (3293146); NADH-ubiquinone oxidoreductase chain 4L: ND4L (3293144); NADH-ubiquinone oxidoreductase chain 5: ND5 (3293141); NADH-ubiquinone oxidoreductase chain 6: ND6 (3293143); NADH dehydrogenase (ubiquinone) Fe-S protein 1: ND-75 (136828894); NADH dehydrogenase (ubiquinone) Fe-S protein 2: ND-49 (136836057); NADH dehydrogenase (ubiquinone) Fe-S protein 3: ND-30 (136835058); NADH dehydrogenase (ubiquinone) Fe-S protein 8: ND-23 (136829858); NADH dehydrogenase (ubiquinone) flavoprotein 1: 136841592; NADH dehydrogenase (ubiquinone) flavoprotein 2: ND-24 (136842862).
- Ubiquinone + Succinate <=> Ubiquinol + Fumarate (R13223, EC 1.3.5.1). Catalysed by succinate dehydrogenase (ubiquinone) flavoprotein subunit: SdhA; succinate dehydrogenase (ubiquinone) iron-sulfur subunit: SdhB.

[Other genes on the map]
- 136846010: cytochrome b-c1 complex subunit Rieske, mitochondrial-like [K00411; EC 7.1.1.8]
- CYTB (3293136): ubiquinol-cytochrome c reductase cytochrome b subunit [K00412]
- Cyt-c1 (136842859): ubiquinol-cytochrome c reductase cytochrome c1 subunit [K00413]
- UQCR-C2 (136847789): ubiquinol-cytochrome c reductase core subunit 2 [K00415]
- 136845147: ubiquinol-cytochrome c reductase subunit 6 [K00416]
- UQCR-Q (136852947): ubiquinol-cytochrome c reductase subunit 8 [K00418]
- ATP8 (3293140): F-type H+-transporting ATPase subunit 8 [K02125]
- ATP6 (3293145): F-type H+-transporting ATPase subunit a [K02126]
- ATPsynB (136836587): F-type H+-transporting ATPase subunit b [K02127]
- ATPsynC (136843131): F-type H+-transporting ATPase subunit c [K02128]
- ATPsynE (136844507): F-type H+-transporting ATPase subunit e [K02129]
- ATPsynF (136848044): F-type H+-transporting ATPase subunit f [K02130]
- ATPsynCF6 (136828673): F-type H+-transporting ATPase subunit 6 [K02131]
- blw (136847108): F-type H+-transporting ATPase subunit alpha [K02132]
- ATPsynbeta (136830638): (RefSeq) ATP synthase subunit beta, mitochondrial [K02133; EC 7.1.2.2]
- 136832106: uncharacterized protein [K02133; EC 7.1.2.2]
- ATPsyndelta (136846801): F-type H+-transporting ATPase subunit delta [K02134]
- ATPsyngamma (136834313): F-type H+-transporting ATPase subunit gamma [K02136]
- ATPsynO (136853060): F-type H+-transporting ATPase subunit O [K02137]
- ATPsynD (136854903): F-type H+-transporting ATPase subunit d [K02138]
- VhaSFD (136834305): V-type H+-transporting ATPase subunit H [K02144]
- 136826113: V-type proton ATPase catalytic subunit A-like [K02145; EC 7.1.2.2]
- VhaAC39-1 (136825508): V-type H+-transporting ATPase subunit d [K02146]
- Vha55 (136830666): V-type H+-transporting ATPase subunit B [K02147]
- Vha44 (136849128): V-type H+-transporting ATPase subunit C [K02148]
- 136843265: V-type H+-transporting ATPase subunit D [K02149]
- Vha26 (136831468): V-type H+-transporting ATPase subunit E [K02150]
- Vha14-1 (136844331): V-type H+-transporting ATPase subunit F [K02151]
- Vha13 (136833469): V-type H+-transporting ATPase subunit G [K02152]
- 136846695: V-type H+-transporting ATPase subunit e [K02153]
- COX1 (3293139): (RefSeq) cytochrome c oxidase subunit I [K02256; EC 7.1.1.9]
- Cox10 (136847348): (RefSeq) protoheme IX farnesyltransferase, mitochondrial [K02257; EC 2.5.1.141]
- Cox11 (136842604): cytochrome c oxidase assembly protein subunit 11 [K02258]
- 136832178: heme A synthase COX15 [K02259; EC 1.17.99.9]
- COX2 (3293142): cytochrome c oxidase subunit II [K02261]
- COX3 (3293135): cytochrome c oxidase subunit 3 [K02262]
- 136833331: cytochrome c oxidase subunit 4 [K02263]
- COX5A (136828909): cytochrome c oxidase subunit 5a [K02264]
- 136830911: cytochrome c oxidase subunit 6a [K02266]
- COX6B (136849312): cytochrome c oxidase subunit 6b [K02267]
- 136835032: cytochrome c oxidase subunit 6c [K02268]
- VhaPPA1-1 (136853487): V-type H+-transporting ATPase 21kDa proteolipid subunit [K03661]
- 136854070: V-type H+-transporting ATPase S1 subunit [K03662]
- ND-18 (136828375): NADH dehydrogenase (ubiquinone) Fe-S protein 4 [K03937]
- ND-15 (136855024): NADH dehydrogenase (ubiquinone) Fe-S protein 5 [K03938]
- ND-13A (136841464): NADH dehydrogenase (ubiquinone) Fe-S protein 6 [K03939]
- ND-B8 (136845337): NADH dehydrogenase (ubiquinone) 1 alpha subcomplex subunit 2 [K03946]
- ND-MLRQ (136839186): NADH dehydrogenase (ubiquinone) 1 alpha subcomplex subunit 4 [K03948]
- ND-13B (136846570): NADH dehydrogenase (ubiquinone) 1 alpha subcomplex subunit 5 [K03949]
- ND-B14 (136853064): NADH dehydrogenase (ubiquinone) 1 alpha subcomplex subunit 6 [K03950]
- 136843204: NADH dehydrogenase (ubiquinone) 1 alpha subcomplex subunit 7 [K03951]
- ND-19 (136845922): NADH dehydrogenase (ubiquinone) 1 alpha subcomplex subunit 8 [K03952]
- ND-39 (136844869): NADH dehydrogenase (ubiquinone) 1 alpha subcomplex subunit 9 [K03953]
- ND-42 (136851626): NADH dehydrogenase (ubiquinone) 1 alpha subcomplex subunit 10 [K03954]
- ND-ACP (136855707): NADH dehydrogenase (ubiquinone) 1 alpha/beta subcomplex 1, acyl-carrier protein [K03955]
- ND-B14.7 (136852505): NADH dehydrogenase (ubiquinone) 1 alpha subcomplex subunit 11 [K03956]
- 136850853: NADH dehydrogenase (ubiquinone) 1 beta subcomplex subunit 2 [K03958]
- ND-B12 (136833719): NADH dehydrogenase (ubiquinone) 1 beta subcomplex subunit 3 [K03959]
- ND-B15 (136828958): NADH dehydrogenase (ubiquinone) 1 beta subcomplex subunit 4 [K03960]
- ND-SGDH (136833479): NADH dehydrogenase (ubiquinone) 1 beta subcomplex subunit 5 [K03961]
- ND-B17 (136854086): NADH dehydrogenase (ubiquinone) 1 beta subcomplex subunit 6 [K03962]
- ND-B18 (136829445): NADH dehydrogenase (ubiquinone) 1 beta subcomplex subunit 7 [K03963]
- ND-ASHI (136829913): NADH dehydrogenase (ubiquinone) 1 beta subcomplex subunit 8 [K03964]
- ND-B22 (136835012): NADH dehydrogenase (ubiquinone) 1 beta subcomplex subunit 9 [K03965]
- ND-PDSW (136851422): NADH dehydrogenase (ubiquinone) 1 beta subcomplex subunit 10 [K03966]
- ND-B14.5B (136844688): NADH dehydrogenase (ubiquinone) 1 subunit C2 [K03968]
- NP15.6 (136849720): NADH dehydrogenase (ubiquinone) 1 beta subcomplex subunit 11 [K11351]
- ND-B17.2 (136832554): NADH dehydrogenase (ubiquinone) 1 alpha subcomplex subunit 12 [K11352]
- ND-B16.6 (136846130): NADH dehydrogenase (ubiquinone) 1 alpha subcomplex subunit 13 [K11353]
- 136850660: phospholysine phosphohistidine inorganic pyrophosphate phosphatase-like [K11725; EC 3.6.1.1, 3.1.3.-]
- Nurf-38 (136839499): (RefSeq) uncharacterized protein Nurf-38 isoform X1 [K11726; EC 3.6.1.1]

This pathway is Oxidative phosphorylation - Macrobrachium rosenbergii (giant freshwater prawn).
KEGG pathway mrj00190
Class: Metabolism > Energy metabolism

[Modules complete in this genome]
- NADH:ubiquinone oxidoreductase, mitochondria (M00142)
- Succinate dehydrogenase (ubiquinone) (M00148)
- Cytochrome bc1 complex respiratory unit (M00151)
- V-type ATPase, eukaryotes (M00160)
